Organism: Arabidopsis thaliana
Source: MapMan bin assignment (PLAZA 5.0)

Genes assigned to this bin (6):
CA1 BCA5 BCA3 BCA6 CA2 BCA4

MapMan bin: Photosynthesis > carbon dioxide-bicarbonate interconversion > beta-type carbonic anhydrase
Identifier: 1.5.2
Parent bin: Photosynthesis > carbon dioxide-bicarbonate interconversion
